Organism: Mycolicibacterium iranicum. Proteins placed by automatic annotation (unreviewed entries).

Sub-pathway: heme O from protoheme
Step 1 of 1: heme o synthase (EC 2.5.1.141). Genes: ctaB (FHR72_001970, A0A839QB68)
  heme b + (2E,6E)-farnesyl diphosphate + H2O = Fe(II)-heme o + diphosphate [RHEA:28070]

Pathway: heme O biosynthesis (porphyrin-containing compound metabolism) in Mycolicibacterium iranicum.
